# DNA damage response > DNA damage sensing and signalling > DNA damage checkpoint activation > ATR-ATRIP DNA damage sensor complex > kinase component ATR

Organism: Daucus carota
Source: MapMan bin assignment (PLAZA 5.0)

Genes assigned to this bin (1):
- DCAR_022421

Identifier: 14.1.3.1.1
Parent bin: DNA damage response > DNA damage sensing and signalling > DNA damage checkpoint activation > ATR-ATRIP DNA damage sensor complex
